EMBL GEMs Acinetobacter nectaris CIP 110549: Membrane Lipid Metabolism
Organism: Acinetobacter nectaris CIP 110549
52 reactions and 15 genes.
The model file names no subsystems; reactions are grouped by the subsystem or pathway that their identifiers have in BiGG, VMH, KEGG or MetaCyc, so a group may be only a fragment of its pathway.

reaction | equation | compartment | EC | gene rule | PMID
Acyl-CoA dehydrogenase (butanoyl-CoA) | Butanoyl-CoA + FAD <-> Crotonoyl-CoA + FADH2 | cytosol | 1.3.99.3 | WP_023272062.1 or WP_023272063.1 | -
3-hydroxyacyl-CoA dehydratase (3-hydroxybutanoyl-CoA) | (S)-3-Hydroxybutanoyl-CoA <-> Crotonoyl-CoA + H2O | cytosol | 4.2.1.55 | WP_023273516.1 | -
Acyl-CoA dehydrogenase (hexanoyl-CoA) | FAD + Hexanoyl-CoA (n-C6:0CoA) <-> FADH2 + Trans-Hex-2-enoyl-CoA | cytosol | 1.3.99.3 | WP_023272062.1 or WP_023272063.1 | -
3-hydroxyacyl-CoA dehydratase (3-hydroxyhexanoyl-CoA) | (S)-3-Hydroxyhexanoyl-CoA <-> H2O + Trans-Hex-2-enoyl-CoA | cytosol | 4.2.1.74 | WP_023273516.1 | -
Acyl-CoA dehydrogenase (octanoyl-CoA) | FAD + Octanoyl-CoA (n-C8:0CoA) <-> FADH2 + Trans-Oct-2-enoyl-CoA | cytosol | 1.3.99.3 | WP_023272063.1 | -
3-hydroxyacyl-CoA dehydratase (3-hydroxyoctanoyl-CoA) | (S)-3-Hydroxyoctanoyl-CoA <-> H2O + Trans-Oct-2-enoyl-CoA | cytosol | 4.2.1.74 | WP_023273516.1 | -
Acyl-CoA dehydrogenase (dodecanoyl-CoA) | Dodecanoyl-CoA (n-C12:0CoA) + FAD -> Trans-Dodec-2-enoyl-CoA + FADH2 | cytosol | 1.3.99.3 | WP_023272063.1 | -
3-hydroxyacyl-CoA dehydratase (3-hydroxydodecanoyl-CoA) | (S)-3-Hydroxydodecanoyl-CoA <-> Trans-Dodec-2-enoyl-CoA + H2O | cytosol | 4.2.1.74 | WP_023273516.1 | -
Acyl-CoA dehydrogenase (tetradecanoyl-CoA) | FAD + Tetradecanoyl-CoA (n-C14:0CoA) <-> FADH2 + Trans-Tetradec-2-enoyl-CoA | cytosol | 1.3.99.3 | WP_023272063.1 | -
3-cis-2-trans-enoyl-CoA isomerase | Tetradecenoyl-CoA (n-C14:1CoA) <-> Trans-Tetradec-2-enoyl-CoA | cytosol | 5.3.3.8 | WP_023273516.1 or WP_023273674.1 | -
3-hydroxyacyl-CoA dehydratase (3-hydroxytetradecanoyl-CoA) | (S)-3-Hydroxytetradecanoyl-CoA <-> H2O + Trans-Tetradec-2-enoyl-CoA | cytosol | 4.2.1.74 | WP_023273516.1 | -
Acyl-CoA dehydrogenase (octadecanoyl-CoA) | FAD + Stearoyl-CoA (n-C18:0CoA) <-> FADH2 + Trans-Octadec-2-enoyl-CoA | cytosol | - | WP_023272063.1 | -
3-cis-2-trans-enoyl-CoA isomerase | Octadecenoyl-CoA (n-C18:1CoA) <-> Trans-Octadec-2-enoyl-CoA | cytosol | 5.3.3.8 | WP_023273516.1 or WP_023273674.1 | -
3-hydroxyacyl-CoA dehydratase (3-hydroxyoctadecanoyl-CoA) | (S)-3-Hydroxyoctadecanoyl-CoA <-> H2O + Trans-Octadec-2-enoyl-CoA | cytosol | 4.2.1.134 | WP_023273516.1 | -
3-cis-2-trans-enoyl-CoA isomerase | Hexadecenoyl-CoA (n-C16:1CoA) <-> Trans-Hexadec-2-enoyl-CoA | cytosol | 5.3.3.8 | WP_023273516.1 or WP_023273674.1 | -
Acyl-CoA dehydrogenase (hexadecanoyl-CoA) | FAD + Palmitoyl-CoA (n-C16:0CoA) <-> FADH2 + Trans-Hexadec-2-enoyl-CoA | cytosol | 1.3.99.3 | WP_023272063.1 | -
3-hydroxyacyl-CoA dehydratase (3-hydroxyhexadecanoyl-CoA) | (S)-3-Hydroxyhexadecanoyl-CoA <-> H2O + Trans-Hexadec-2-enoyl-CoA | cytosol | 4.2.1.74 | WP_023273516.1 | -
Acetyl-CoA C-acetyltransferase | 2 Acetyl-CoA <-> Acetoacetyl-CoA + CoA | cytosol | 2.3.1.9 | WP_023273517.1 | -
3-hydroxyacyl-CoA dehydrogenase (acetoacetyl-CoA) | Acetoacetyl-CoA + H+ + NADH <-> (S)-3-Hydroxybutanoyl-CoA + NAD+ | cytosol | 1.1.1.35 | WP_023273516.1 | -
3-hydroxyacyl-CoA dehydrogenase (acetoacetyl-CoA) | (S)-3-Hydroxybutanoyl-CoA + NAD+ -> Acetoacetyl-CoA + H+ + NADH | cytosol | 1.1.1.35 | WP_023273516.1 or WP_023273674.1 | -
3-ketoacyl-CoA thiolase | Acetoacetyl-CoA + CoA -> 2 Acetyl-CoA | cytosol | 2.3.1.9 | WP_023273517.1 | -
Acetyl-CoA C-acyltransferase (butanoyl-CoA) (r) | Acetyl-CoA + Butanoyl-CoA <-> 3-Oxohexanoyl-CoA + CoA | cytosol | 2.3.1.9 | WP_023273517.1 | -
3-hydroxyacyl-CoA dehydrogenase (3-oxohexanoyl-CoA) | 3-Oxohexanoyl-CoA + H+ + NADH <-> (S)-3-Hydroxyhexanoyl-CoA + NAD+ | cytosol | 1.1.1.35 | WP_023273516.1 | -
3-hydroxyacyl-CoA dehydrogenase (3-oxohexanoyl-CoA) | (S)-3-Hydroxyhexanoyl-CoA + NAD+ -> 3-Oxohexanoyl-CoA + H+ + NADH | cytosol | 1.1.1.35 | WP_023273516.1 or WP_023273674.1 | -
Acetyl-CoA C-acyltransferase (hexanoyl-CoA) (r) | Acetyl-CoA + Hexanoyl-CoA (n-C6:0CoA) <-> 3-Oxooctanoyl-CoA + CoA | cytosol | 2.3.1.9 | WP_023273517.1 | -
3-hydroxyacyl-CoA dehydrogenase (3-oxooctanoyl-CoA) | 3-Oxooctanoyl-CoA + H+ + NADH <-> (S)-3-Hydroxyoctanoyl-CoA + NAD+ | cytosol | 1.1.1.35 | WP_023273516.1 | -
3-hydroxyacyl-CoA dehydrogenase (3-oxooctanoyl-CoA) | (S)-3-Hydroxyoctanoyl-CoA + NAD+ -> 3-Oxooctanoyl-CoA + H+ + NADH | cytosol | 1.1.1.35 | WP_023273516.1 or WP_023273674.1 | -
Acetyl-CoA C-acyltransferase (octanoyl-CoA) (r) | Acetyl-CoA + Octanoyl-CoA (n-C8:0CoA) <-> 3-Oxodecanoyl-CoA + CoA | cytosol | 2.3.1.9 | WP_023273517.1 | -
3-hydroxyacyl-CoA dehydrogenase (3-oxodecanoyl-CoA) | 3-Oxodecanoyl-CoA + H+ + NADH <-> (S)-3-Hydroxydecanoyl-CoA + NAD+ | cytosol | 1.1.1.35 | WP_023273516.1 | -
3-hydroxyacyl-CoA dehydratase (3-hydroxydecanoyl-CoA) | (S)-3-Hydroxydecanoyl-CoA <-> Trans-Dec-2-enoyl-CoA + H2O | cytosol | 4.2.1.74 | WP_023273516.1 | -
Acyl-CoA dehydrogenase (decanoyl-CoA) | Decanoyl-CoA (n-C10:0CoA) + FAD <-> Trans-Dec-2-enoyl-CoA + FADH2 | cytosol | 1.3.99.3 | WP_023272063.1 | -
3-hydroxyacyl-CoA dehydrogenase (3-oxodecanoyl-CoA) | (S)-3-Hydroxydecanoyl-CoA + NAD+ -> 3-Oxodecanoyl-CoA + H+ + NADH | cytosol | 1.1.1.35 | WP_023273516.1 or WP_023273674.1 | -
Acetyl-CoA C-acyltransferase (dodecanoyl-CoA) (r) | Acetyl-CoA + Dodecanoyl-CoA (n-C12:0CoA) <-> 3-Oxotetradecanoyl-CoA + CoA | cytosol | 2.3.1.9 | WP_023273517.1 | -
3-hydroxyacyl-CoA dehydrogenase (3-oxotetradecanoyl-CoA) | 3-Oxotetradecanoyl-CoA + H+ + NADH <-> (S)-3-Hydroxytetradecanoyl-CoA + NAD+ | cytosol | 1.1.1.35 | WP_023273516.1 | -
3-hydroxyacyl-CoA dehydrogenase (3-oxotetradecanoyl-CoA) | (S)-3-Hydroxytetradecanoyl-CoA + NAD+ -> 3-Oxotetradecanoyl-CoA + H+ + NADH | cytosol | 1.1.1.35 | WP_023273516.1 or WP_023273674.1 | -
Acetyl-CoA C-acyltransferase (tetradecanoyl-CoA) (r) | Acetyl-CoA + Tetradecanoyl-CoA (n-C14:0CoA) <-> 3-Oxohexadecanoyl-CoA + CoA | cytosol | 2.3.1.9 | WP_023273517.1 | -
3-hydroxyacyl-CoA dehydrogenase (3-oxohexadecanoyl-CoA) | 3-Oxohexadecanoyl-CoA + H+ + NADH <-> (S)-3-Hydroxyhexadecanoyl-CoA + NAD+ | cytosol | 1.1.1.35 | WP_023273516.1 | -
3-hydroxyacyl-CoA dehydrogenase (3-oxohexadecanoyl-CoA) | (S)-3-Hydroxyhexadecanoyl-CoA + NAD+ -> 3-Oxohexadecanoyl-CoA + H+ + NADH | cytosol | 1.1.1.35 | WP_023273516.1 or WP_023273674.1 | -
Acetyl-CoA acyltransferase (hexadecanoyl-CoA), (r) | 3-Oxooctadecanoyl-CoA + CoA <-> Acetyl-CoA + Palmitoyl-CoA (n-C16:0CoA) | cytosol | - | WP_023273517.1 | -
Acetyl-CoA carboxylase | Acetyl-CoA + ATP + Bicarbonate -> ADP + H+ + Malonyl-CoA + Phosphate | cytosol | 6.4.1.2 | WP_023272066.1 and WP_023272067.1 and WP_023272609.1 and WP_023272840.1 | -
Malonyl-CoA-ACP transacylase | Acyl carrier protein + Malonyl-CoA <-> CoA + Malonyl-[acyl-carrier protein] | cytosol | 2.3.1.86 | WP_023273710.1 or (WP_023273710.1 and WP_023273712.1) | -
Beta-ketoacyl-ACP synthase | Acetyl-ACP + H+ + Malonyl-[acyl-carrier protein] -> Acyl carrier protein + Acetoacetyl-ACP + CO2 | cytosol | 2.3.1.86 | WP_023272705.1 | -
Acetyl-CoA ACP transacylase | Acyl carrier protein + Acetyl-CoA <-> Acetyl-ACP + CoA | cytosol | 2.3.1.86 | WP_023272705.1 | -
3-hydroxy-myristoyl-ACP synthesis | Dodecanoyl-ACP (n-C12:0ACP) + 2 H+ + Malonyl-[acyl-carrier protein] + NADPH -> (R)-3-Hydroxytetradecanoyl-[acyl-carrier protein] + Acyl carrier protein + CO2 + NADP+ | cytosol | - | WP_023272705.1 and WP_023273711.1 | -
Malonyl-ACP decarboxylase | H+ + Malonyl-[acyl-carrier protein] -> Acetyl-ACP + CO2 | cytosol | 4.1.1.87 | WP_023272705.1 | -
Acetyl-CoA C-acyltransferase (decanoyl-CoA) (r) | 3-Oxododecanoyl-CoA + CoA -> Acetyl-CoA + Decanoyl-CoA (n-C10:0CoA) | cytosol | 2.3.1.9 | WP_023273517.1 | -
CDP-Diacylglycerol pyrophostatase (Ecoli) | H2O + 0.02 CDPdiacylglycerol (E coli) -> CMP + 2 H+ + 0.02 Phosphatidate (E.coli) | cytosol | - | WP_051353572.1 | -
CDP-Diacylglycerol synthetase (Ecoli) | CTP + H+ + 0.02 Phosphatidate (E.coli) <-> Diphosphate + 0.02 CDPdiacylglycerol (E coli) | cytosol | - | WP_023271960.1 | -
3-hydroxyacyl-CoA dehydrogenase (3-oxododecanoyl-CoA) | 3-Oxododecanoyl-CoA + H+ + NADH <-> (S)-3-Hydroxydodecanoyl-CoA + NAD+ | cytosol | 1.1.1.35 | WP_023273516.1 | -
3-hydroxyacyl-CoA dehydrogenase (3-oxododecanoyl-CoA) | (S)-3-Hydroxydodecanoyl-CoA + NAD+ -> 3-Oxododecanoyl-CoA + H+ + NADH | cytosol | 1.1.1.35 | WP_023273516.1 or WP_023273674.1 | -
3-hydroxyacyl-CoA dehydrogenase (3-oxooctadecanoyl-CoA), peroxisomal | 3-Oxooctadecanoyl-CoA + H+ + NADH <-> (S)-3-Hydroxyoctadecanoyl-CoA + NAD+ | cytosol | 1.1.1.35 | WP_023273516.1 | -
3-hydroxyacyl-CoA dehydrogenase (3-oxooctadecanoyl-CoA) | (S)-3-Hydroxyoctadecanoyl-CoA + NAD+ -> 3-Oxooctadecanoyl-CoA + H+ + NADH | cytosol | 1.1.1.35 | WP_023273516.1 or WP_023273674.1 | -